Organism: Botrytis fragariae. Proteins placed by automatic annotation (unreviewed entries).

Sub-pathway: CDP-diacylglycerol from sn-glycerol 3-phosphate
Step 3 of 3: phosphatidate cytidylyltransferase (EC 2.7.7.41). Genes: Bfra_005754 (A0A8H6AS47)
  a 1,2-diacyl-sn-glycero-3-phosphate + CTP + H(+) = a CDP-1,2-diacyl-sn-glycerol + diphosphate [RHEA:16229]

Not placed at a step:
Other members. Genes: Bfra_012136 (A0A8H6AK23)

Pathway: CDP-diacylglycerol biosynthesis (phospholipid metabolism) in Botrytis fragariae.
